# Citrate cycle (TCA cycle) - Lacticaseibacillus huelsenbergensis
KEGG pathway lhn00020
Organism: Lacticaseibacillus huelsenbergensis (Prokaryotes > Bacteria > Bacilli > Lacticaseibacillus)
Projected from a reference pathway through KEGG orthologs, so not all of it need apply to this organism.
Class: Metabolism > Carbohydrate metabolism

The citrate cycle (TCA cycle, Krebs cycle) is an important aerobic pathway for the final steps of the oxidation of carbohydrates and fatty acids. The cycle starts with acetyl-CoA, the activated form of acetate, derived from glycolysis and pyruvate oxidation for carbohydrates and from beta oxidation of fatty acids. The two-carbon acetyl group in acetyl-CoA is transferred to the four-carbon compound of oxaloacetate to form the six-carbon compound of citrate. In a series of reactions two carbons in citrate are oxidized to CO2 and the reaction pathway supplies NADH for use in the oxidative phosphorylation and other metabolic processes. The pathway also supplies important precursor metabolites including 2-oxoglutarate. At the end of the cycle the remaining four-carbon part is transformed back to oxaloacetate. According to the genome sequence data, many organisms seem to lack genes for the full cycle, but contain genes for specific segments.

Pyruvate oxidation, pyruvate => acetyl-CoA (module M00307, complete in this genome)
(1) Pyruvate + Thiamin diphosphate => 2-(alpha-Hydroxyethyl)thiamine diphosphate. Pyruvate + Thiamin diphosphate <=> 2-(alpha-Hydroxyethyl)thiamine diphosphate + CO2 (R00014, EC 1.2.4.1). Catalysed by pyruvate dehydrogenase E1 component subunit alpha: pdhA (LHUE1_002376); pyruvate dehydrogenase E1 component subunit beta: LHUE1_002377.
(2) 2-(alpha-Hydroxyethyl)thiamine diphosphate + Enzyme N6-(lipoyl)lysine <=> [Dihydrolipoyllysine-residue acetyltransferase] S-acetyldihydrolipoyllysine + Thiamin diphosphate (R03270, EC 1.2.4.1). Catalysed by pyruvate dehydrogenase E1 component subunit alpha: pdhA; pyruvate dehydrogenase E1 component subunit beta: LHUE1_002377.
(3) [Dihydrolipoyllysine-residue acetyltransferase] S-acetyldihydrolipoyllysine <=> Acetyl-CoA + Enzyme N6-(dihydrolipoyl)lysine. Acetyl-CoA + Enzyme N6-(dihydrolipoyl)lysine <=> CoA + [Dihydrolipoyllysine-residue acetyltransferase] S-acetyldihydrolipoyllysine (R02569, EC 2.3.1.12). Catalysed by pyruvate dehydrogenase E2 component (dihydrolipoyllysine-residue acetyltransferase): LHUE1_002378.
  Alternative to steps 1-3: Pyruvate => Acetyl-CoA. Pyruvate + CoA + NAD+ <=> Acetyl-CoA + CO2 + NADH + H+ (R00209, EC 1.2.1.104). Catalysed by pyruvate dehydrogenase E1 component subunit alpha: pdhA; pyruvate dehydrogenase E1 component subunit beta: LHUE1_002377; dihydrolipoyl dehydrogenase: lpdA (LHUE1_002379); pyruvate dehydrogenase E2 component (dihydrolipoyllysine-residue acetyltransferase): LHUE1_002378.
(4) Enzyme N6-(dihydrolipoyl)lysine <=> Enzyme N6-(lipoyl)lysine. Enzyme N6-(dihydrolipoyl)lysine + NAD+ <=> Enzyme N6-(lipoyl)lysine + NADH + H+ (R07618, EC 1.8.1.4). Catalysed by dihydrolipoyl dehydrogenase: lpdA.

Further reactions
  Fumarate <=> (S)-Malate. (S)-Malate <=> Fumarate + H2O (R01082, EC 4.2.1.2). Catalysed by fumarate hydratase, class II: LHUE1_000491.
  Oxaloacetate => Phosphoenolpyruvate. ATP + Oxaloacetate <=> ADP + Phosphoenolpyruvate + CO2 (R00341, EC 4.1.1.49). Catalysed by phosphoenolpyruvate carboxykinase (ATP): LHUE1_002852.
  Pyruvate => Oxaloacetate. ATP + Pyruvate + HCO3- <=> ADP + Orthophosphate + Oxaloacetate (R00344, EC 6.4.1.1). Catalysed by pyruvate carboxylase: LHUE1_002385.

Compounds on the reference map, across all species
Pyruvate; Acetyl-CoA; 2-Oxoglutarate; Oxaloacetate; Succinate; Thiamin diphosphate; Phosphoenolpyruvate; Succinyl-CoA; Fumarate; (S)-Malate; Citrate; Isocitrate; cis-Aconitate; 2-(alpha-Hydroxyethyl)thiamine diphosphate; Oxalosuccinate; 3-Carboxy-1-hydroxypropyl-ThPP; Enzyme N6-(lipoyl)lysine; Enzyme N6-(dihydrolipoyl)lysine; [Dihydrolipoyllysine-residue succinyltransferase] S-succinyldihydrolipoyllysine; [Dihydrolipoyllysine-residue acetyltransferase] S-acetyldihydrolipoyllysine

Modules complete in this genome
  Gluconeogenesis, oxaloacetate => fructose-6P (M00003)
  Pyruvate oxidation, pyruvate => acetyl-CoA (M00307)

Related pathways
  Glycolysis / Gluconeogenesis; Ascorbate and aldarate metabolism; Fatty acid biosynthesis; Fatty acid degradation; Oxidative phosphorylation; Arginine biosynthesis; Alanine, aspartate and glutamate metabolism; Valine, leucine and isoleucine degradation; Tyrosine metabolism; D-Amino acid metabolism; Glyoxylate and dicarboxylate metabolism
